Organism: Salmonella bongori serovar 66:z41:- str. SA19983605. Proteins placed by automatic annotation (unreviewed entries).

Member. Genes: alsE (LFZ56_08370, A0A248K963)
  D-allulose 6-phosphate = keto-D-fructose 6-phosphate [RHEA:28426]

Pathway: D-allose degradation (carbohydrate degradation) in Salmonella bongori serovar 66:z41:- str. SA19983605.
